Purine synthesis in Bacillus cereus Rock3 28
Subsystem of AGORA2 Bacillus cereus Rock3 28, a genome-scale metabolic model of Bacillus cereus Rock3 28, version 2.01. It holds 11 reactions and 14 genes.

- N6-(1,2-Dicarboxyethyl)-AMP ⇌ AMP + Fumarate in the cytosol. adenylsuccinate lyase (EC 4.3.2.2), encoded by Bacillus_cereus_Rock3_28__.RAST.CDS.399.
- (S)-2-[5-Amino-1-(5-phospho-D-ribosyl)imidazole-4-carboxamido]succinate ⇌ 5-Amino-1-(5-Phospho-D-ribosyl)imidazole-4-carboxamide + Fumarate in the cytosol. adenylosuccinate lyase (EC 4.3.2.2), encoded by Bacillus_cereus_Rock3_28__.RAST.CDS.399.
- 10-Formyltetrahydrofolate + 5-Amino-1-(5-Phospho-D-ribosyl)imidazole-4-carboxamide ⇌ 5-Formamido-1-(5-phospho-D-ribosyl)imidazole-4-carboxamide + 5,6,7,8-Tetrahydrofolate in the cytosol. Phosphoribosylaminoimidazolecarboxamide Formyltransferase (EC 2.1.2.3), encoded by (Bacillus_cereus_Rock3_28__.RAST.CDS.390 or Bacillus_cereus_Rock3_28__.RAST.CDS.5522) and (Bacillus_cereus_Rock3_28__.RAST.CDS.5522 or Bacillus_cereus_Rock3_28__.RAST.CDS.390).
- Water + IMP ⇌ 5-Formamido-1-(5-phospho-D-ribosyl)imidazole-4-carboxamide in the cytosol. IMP Cyclohydrolase (EC 2.1.2.3, 3.5.4.10), encoded by (Bacillus_cereus_Rock3_28__.RAST.CDS.390 or Bacillus_cereus_Rock3_28__.RAST.CDS.5522) and (Bacillus_cereus_Rock3_28__.RAST.CDS.390 or Bacillus_cereus_Rock3_28__.RAST.CDS.5522).
- L-glutamine + Water + 5-Phospho-alpha-D-ribose 1-diphosphate → L-glutamate + Diphosphate + 5-Phospho-beta-D-ribosylamine in the cytosol. Glutamine Phosphoribosyldiphosphate Amidotransferase (EC 2.4.2.14), encoded by Bacillus_cereus_Rock3_28__.RAST.CDS.394.
- ATP + Glycine + 5-Phospho-beta-D-ribosylamine → ADP + N1-(5-Phospho-D-ribosyl)glycinamide + proton + hydrogenphosphate in the cytosol. phosphoribosylglycinamide synthetase (EC 6.3.4.13), encoded by Bacillus_cereus_Rock3_28__.RAST.CDS.389.
- 10-Formyltetrahydrofolate + N1-(5-Phospho-D-ribosyl)glycinamide → N2-Formyl-N1-(5-phospho-D-ribosyl)glycinamide + proton + 5,6,7,8-Tetrahydrofolate in the cytosol. phosphoribosylglycinamide formyltransferase, irreversible (EC 2.1.2.2), encoded by Bacillus_cereus_Rock3_28__.RAST.CDS.391.
- ATP + N2-Formyl-N1-(5-phospho-D-ribosyl)glycinamide + L-glutamine + Water → ADP + 2-(Formamido)-N1-(5-phospho-D-ribosyl)acetamidine + L-glutamate + proton + hydrogenphosphate in the cytosol. Phosphoribosylformylglycinamidine Synthase (EC 6.3.5.3), encoded by Bacillus_cereus_Rock3_28__.RAST.CDS.396 and Bacillus_cereus_Rock3_28__.RAST.CDS.397 and Bacillus_cereus_Rock3_28__.RAST.CDS.395.
- ATP + 2-(Formamido)-N1-(5-phospho-D-ribosyl)acetamidine → ADP + 5-amino-1-(5-phospho-D-ribosyl)imidazole + 2 proton + hydrogenphosphate in the cytosol. phosphoribosylaminoimidazole synthase (EC 6.3.3.1), encoded by Bacillus_cereus_Rock3_28__.RAST.CDS.392.
- 5-amino-1-(5-phospho-D-ribosyl)imidazole + ATP + Bicarbonate → 5-amino-1-(5-phospho-D-ribosyl)imidazole-4-carboxylate + ADP + proton + hydrogenphosphate in the cytosol. Phosphoribosylaminoimidazole carboxylase (EC 4.1.1.21), encoded by Bacillus_cereus_Rock3_28__.RAST.CDS.400 and Bacillus_cereus_Rock3_28__.RAST.CDS.401.
- 5-amino-1-(5-phospho-D-ribosyl)imidazole-4-carboxylate + L-aspartate + ATP → (S)-2-[5-Amino-1-(5-phospho-D-ribosyl)imidazole-4-carboxamido]succinate + ADP + proton + hydrogenphosphate in the cytosol. phosphoribosylaminoimidazolesuccinocarboxamide synthase (EC 6.3.2.6), encoded by Bacillus_cereus_Rock3_28__.RAST.CDS.5865 or Bacillus_cereus_Rock3_28__.RAST.CDS.398.